Organism: Chromochloris zofingiensis
Source: CzofingiensisCyc enzyme list, placed on PMN pathways by enzyme name (computationally predicted pathway/genome database)

Reaction steps:
1. geranyl diphosphate + 7 3-methylbut-3-en-1-yl diphosphate => all-trans-nonaprenyl diphosphate + 7 diphosphate (EC 2.5.1.84)
   enzyme: solanesyl diphosphate synthase, encoded by Cz05g00040

Genes (1): Cz05g00040

The pathway described above is: nonaprenyl diphosphate biosynthesis I

Identifier: PWY-5805
Synonyms: solanesyl diphosphate biosynthesis; solanesyl pyrophosphate biosynthesis
Pathway class: All-trans Polyprenyl Diphosphate Biosynthesis
Part of: superpathway of plastoquinol biosynthesis
Linked pathways: all-trans-nonaprenyl diphosphate -> demethylmenaquinol-9 biosynthesis; all-trans-nonaprenyl diphosphate -> demethylmenaquinol-9 biosynthesis
Evidence in the reference record: experimental

Summary (from the reference record of this pathway):
Summary from MetaCyc: Isoprenoids are among the most diverse and widely distributed natural compounds. They include both essential products (sterols, quinones, prenylated proteins, chlorophylls) and secondary metabolites (plant terpenoids and hormones) [PMID 15024605]. In this pathway geranyl diphosphate and multiple units of isopentenyl diphosphate (IPP) undergo a series of polymerizations to form a polyisoprenoid chain of nine units, known as all-trans-nonaprenyl diphosphate or solanesyl diphosphate. The sequential addition of isoprenyl units to geranyl diphosphate is performed by polyprenyl diphosphate synthase enzymes such as the Rhodobacter capsulatus enzyme solanesyl diphosphate synthase. Isoprenoid units are added to a maximal length that is determined by the specific enzyme. Most organisms generate polyprenyl chains of predominantly one length. Once completed, the polyprenyl chain is incorporated into other molecules, such as quinones. On the other hand, the enzyme that attaches the polyprenyl chain to the quinone precursor molecule does not have a preference towards a particular length. Thus, the length of the polyprenyl chain in the mature quinone molecule is determined by the predominant polyprenyl diphosphate synthase enzyme of the organism. Quinones with nine isoprenyl units in the side chains are very common. They are the predominant form of plastoquinones, found in green plants and cyanobacteria, and are the major quinones in some large Gram-negative and Gram-positive genera, including the Pseudomonads and the Streptococci. For a review detailing the distribution of polyprenyl chain length in different bacteria, see [PMID 7022156]. Nine-isoprenyl quinones are also found in many animals, including the rat.
